FAD biosynthesis in Streptomyces spectabilis

Class: Cofactor biosynthesis. Proteins placed by automatic annotation (unreviewed entries).

Sub-pathway: FAD from FMN
Step 1 of 1: FAD synthase (EC 2.7.7.2); riboflavin kinase (EC 2.7.1.26). Genes: FHS40_008669 (A0A5P2XGS3)
  FMN + ATP + H(+) = FAD + diphosphate [RHEA:17237]
  riboflavin + ATP = FMN + ADP + H(+) [RHEA:14357]
